Heparin biosynthesis in Rhynochetos jubatus

Class: Glycan metabolism. Proteins placed by automatic annotation (unreviewed entries).

Member: heparosan-N-sulfate-glucuronate 5-epimerase (EC 5.1.3.17). Genes: Glce (RHYJUB_R02566, A0A7K6SCQ3)
  [heparosan-N-sulfate](n) = [heparan-N-sulfate](n) [RHEA:20197]
Member: [heparan sulfate]-glucosamine N-sulfotransferase (EC 2.8.2.8). Genes: Ndst1 (RHYJUB_R01679, A0A7K6SFH7)
  alpha-D-glucosaminyl-[heparan sulfate](n) + 3'-phosphoadenylyl sulfate = N-sulfo-alpha-D-glucosaminyl-[heparan sulfate](n) + adenosine 3',5'-bisphosphate + 2 H(+) [RHEA:21980]
Other members. Genes: Ndst2 (RHYJUB_R02935, A0A7K6RJP2), Ndst4 (RHYJUB_R06240, A0A7K6RJS8)
